Organism: Vanilla planifolia
Source: MapMan bin assignment (PLAZA 5.0)

Genes assigned to this bin (10):
HPP92_000552, HPP92_006772, HPP92_008776, HPP92_009469, HPP92_011007, HPP92_019104, HPP92_019710, HPP92_022846, HPP92_026125, HPP92_028073

MapMan bin: Solute transport > carrier-mediated transport > ZIP family > metal cation transporter (ZIP)
Identifier: 24.2.11.1
Parent bin: Solute transport > carrier-mediated transport > ZIP family
